One subsystem of EMBL GEMs Glaciecola punicea ACAM 611, a genome-scale metabolic model of Glaciecola punicea ACAM 611: 19 reactions and 25 genes.
The model file names no subsystems; reactions are grouped by the subsystem or pathway that their identifiers have in BiGG, VMH, KEGG or MetaCyc, so a group may be only a fragment of its pathway.

1. Glycerol-3-phosphate dehydrogenase (ubiquinone-8)
   Glycerol 3-phosphate + Ubiquinone-8 → Dihydroxyacetone phosphate + Ubiquinol-8  (cytosol)
   Genes: WP_006006241.1

2. Glycerol-3-phosphate dehydrogenase (menaquinone-8)
   Glycerol 3-phosphate + Menaquinone 8 → Dihydroxyacetone phosphate + Menaquinol 8  (cytosol)
   Genes: WP_006006241.1

3. Glucose dehydrogenase (ubiquinone-8 as acceptor) (periplasm)
   Ubiquinone-8 [cytosol] + D-Glucose [periplasm] + H2O [periplasm] → Ubiquinol-8 [cytosol] + D-Gluconate [periplasm] + H+ [periplasm]
   Genes: WP_006002366.1

4. D-lactate dehydrogenase
   D-Lactate + Ubiquinone-8 → Pyruvate + Ubiquinol-8  (cytosol)
   Genes: WP_006006037.1

5. NADH dehydrogenase (menaquinone-8 & 0 protons)
   H+ + Menaquinone 8 + NADH → Menaquinol 8 + NAD+  (cytosol)
   Genes: WP_006002913.1 or WP_006003797.1

6. NADH dehydrogenase (ubiquinone-8 )
   H+ + NADH + Ubiquinone-8 → NAD+ + Ubiquinol-8  (cytosol)
   Genes: WP_006002913.1

7. NADPH Quinone Reductase (Ubiquinone-8)
   H+ + NADPH + Ubiquinone-8 → NADP+ + Ubiquinol-8  (cytosol)
   Genes: WP_006006917.1

8. NADPH Quinone Reductase (Menaquinone-8)
   H+ + Menaquinone 8 + NADPH → Menaquinol 8 + NADP+  (cytosol)
   Genes: WP_006003797.1

9. NAD transhydrogenase, EC 1.6.1.3
   NAD+ + NADPH → NADH + NADP+  (cytosol)
   Genes: (WP_006006038.1 and WP_006006040.1) or (WP_006006038.1 and WP_006006039.1 and WP_006006040.1)

10. QRr
   H+ + NADPH + Ubiquinone → NADP+ + Ubiquinol  (cytosol)
   Genes: WP_006003355.1

11. Succinate dehydrogenase (irreversible)
   Ubiquinone-8 + Succinate → Fumarate + Ubiquinol-8  (cytosol)
   Genes: WP_006004114.1 and WP_006004116.1 and WP_006004118.1 and WP_040520328.1

12. NAD(P) transhydrogenase, EC 1.6.1.1
   NADH [cytosol] + NADP+ [cytosol] + 2 H+ [extracellular space] → 2 H+ [cytosol] + NAD+ [cytosol] + NADPH [cytosol]
   Genes: WP_006006038.1 and WP_006006040.1

13. NAD(P) transhydrogenase (periplasm), EC 1.6.1.1
   NADH [cytosol] + NADP+ [cytosol] + 2 H+ [periplasm] → 2 H+ [cytosol] + NAD+ [cytosol] + NADPH [cytosol]
   Genes: WP_006006038.1 and WP_006006040.1

14. Thioredoxin reductase (NADPH), EC 1.8.1.9
   H+ + NADPH + Oxidized thioredoxin → NADP+ + Reduced thioredoxin  (cytosol)
   Genes: WP_006002338.1 or WP_006003276.1 or WP_006007187.1 or (WP_006002338.1 and WP_006003276.1) or (WP_006003276.1 and WP_006007403.1)

15. CYO1b
   0.5 O2 + 2 Ferrocytochrome c C42H53FeN8O6S2 → H2O + 2 Ferricytochrome c  (cytosol)
   Genes: WP_006004391.1 and WP_006004393.1 and WP_006004396.1 and WP_040520447.1

16. CYO1 KT
   2 H+ [cytosol] + Ubiquinol-8 [cytosol] + 2 Ferricytochrome c [cytosol] → Ubiquinone-8 [cytosol] + 2 H+ [periplasm] + 2 Ferrocytochrome c C42H53FeN8O6S2 [cytosol]
   Genes: WP_006006285.1 and WP_006006287.1 and WP_006006289.1

17. Glycerol-3-phosphate dehydrogenase (demethylmenaquinone-8), EC 1.1.99.5
   2-Demethylmenaquinone 8 + Glycerol 3-phosphate → 2-Demethylmenaquinol 8 + Dihydroxyacetone phosphate  (cytosol)
   Genes: WP_006006241.1

18. Trimethylamine N-oxide reductase (demethylmenaquinol 8)
   2-Demethylmenaquinol 8 [cytosol] + H+ [extracellular space] + Trimethylamine N-oxide [extracellular space] → 2-Demethylmenaquinone 8 [cytosol] + H2O [extracellular space] + Trimethylamine [extracellular space]

19. NADH dehydrogenase (demethylmenaquinone-8 & 0 protons)
   2-Demethylmenaquinone 8 + H+ + NADH → 2-Demethylmenaquinol 8 + NAD+  (cytosol)
   Genes: WP_006002913.1

Genes: WP_006004391.1, WP_006004393.1, WP_006004396.1, WP_040520447.1, WP_006006285.1, WP_006006287.1, WP_006006289.1, WP_006006241.1, WP_006002366.1, WP_006006037.1, WP_006002913.1, WP_006003797.1, WP_006006917.1, WP_006006038.1, WP_006006040.1, WP_006006039.1, WP_006003355.1, WP_006004114.1, WP_006004116.1, WP_006004118.1, WP_040520328.1, WP_006002338.1, WP_006003276.1, WP_006007187.1, WP_006007403.1

Subsystem: Oxidative Phosphorylation